Organism: Etheostoma spectabile. Proteins placed by automatic annotation (unreviewed entries).

Member: dihydropyrimidine dehydrogenase (NADP(+)) (EC 1.3.1.2). Genes: FQN60_016413 (A0A5J5D7M2)
  5,6-dihydrouracil + NADP(+) = uracil + NADPH + H(+) [RHEA:18093]
  5,6-dihydrothymine + NADP(+) = thymine + NADPH + H(+) [RHEA:58284]

Pathway: beta-alanine biosynthesis (amino-acid biosynthesis) in Etheostoma spectabile.
